Pathway: Tyrosine metabolism - Prosthecochloris sp. GSB1
KEGG pathway pros00350
Organism: Prosthecochloris sp. GSB1 (Prokaryotes > Bacteria > Chlorobiota > Prosthecochloris)
Genes are placed on KEGG's reference pathway by orthology. The organism may not use every step.
Class: Metabolism > Amino acid metabolism

## Reactions
  L-Tyrosine <=> 3-(4-Hydroxyphenyl)pyruvate. L-Tyrosine + 2-Oxoglutarate <=> 3-(4-Hydroxyphenyl)pyruvate + L-Glutamate (R00734, EC 2.6.1.1, 2.6.1.9). Catalysed by aspartate aminotransferase: CHL67_04615; histidinol-phosphate aminotransferase: hisC (CHL67_04530).
  3-Fumarylpyruvate => Pyruvate + Fumarate. 3-Fumarylpyruvate + H2O <=> Fumarate + Pyruvate (R01085, EC 3.7.1.20). Catalysed by fumarylpyruvate hydrolase: CHL67_06180.
  Succinate semialdehyde => Succinate. Succinate semialdehyde + NAD+ + H2O <=> Succinate + NADH + H+ (R00713, EC 1.2.1.16). Catalysed by succinate-semialdehyde dehydrogenase / glutarate-semialdehyde dehydrogenase: CHL67_09885.
  Succinate semialdehyde => Succinate. Succinate semialdehyde + NADP+ + H2O <=> Succinate + NADPH + H+ (R00714, EC 1.2.1.16, 1.2.1.79). Catalysed by succinate-semialdehyde dehydrogenase / glutarate-semialdehyde dehydrogenase: CHL67_09885.
  3,4-Dihydroxyphenylethyleneglycol <=> 3,4-Dihydroxymandelaldehyde. 3,4-Dihydroxyphenylethyleneglycol + NAD+ <=> 3,4-Dihydroxymandelaldehyde + NADH + H+ (R04880, EC 1.1.1.1). Catalysed by alcohol dehydrogenase, propanol-preferring: CHL67_04450.
